EMBL GEMs Photobacterium marinum AK15: Cysteine Metabolism
Organism: Photobacterium marinum AK15
13 reactions and 28 genes.
The model file names no subsystems; reactions are grouped by the subsystem or pathway that their identifiers have in BiGG, VMH, KEGG or MetaCyc, so a group may be only a fragment of its pathway.

reaction | equation | compartment | EC | gene rule | PMID
AMPTASECG: Alanyl aminopeptidase (cys-gly) | Cys-Gly + H2O => L-Cysteine + Glycine | cytosol | 3.4.13.18 | WP_007466571.1 or WP_007466694.1 or WP_007466703.1 or WP_007467717.1 or WP_007467876.1 | -
CYSDS: Cysteine Desulfhydrase | L-Cysteine + H2O => Hydrogen sulfide + Ammonium + Pyruvate | cytosol | 4.4.1.8 | WP_007463873.1 or WP_007468528.1 | -
CYSS: Cysteine synthase | O-Acetyl-L-serine + Hydrogen sulfide => Acetate + L-Cysteine + H+ | cytosol | 2.5.1.65 | WP_007466532.1 or WP_007468260.1 | -
CYSDSF: Cysteine desulfurase | L-Cysteine => L-Alanine + Sulfur | cytosol | - | WP_007466703.1 | -
SADT2: Sulfate adenyltransferase | ATP + GTP + H2O + Sulfate => Adenosine 5'-phosphosulfate + GDP + Phosphate + Diphosphate | cytosol | 2.7.7.4 | WP_083882401.1 or (WP_007470758.1 and WP_007470760.1) | -
ADSK: Adenylyl-sulfate kinase | Adenosine 5'-phosphosulfate + ATP => ADP + H+ + 3'-Phosphoadenylyl sulfate | cytosol | 2.7.1.25 | WP_007466436.1 or WP_007470189.1 or WP_007470754.1 | -
PAPSR: Phosphoadenylyl-sulfate reductase (thioredoxin) | 3'-Phosphoadenylyl sulfate + Reduced thioredoxin => 2 H+ + Adenosine 3',5'-bisphosphate + Sulfite + Oxidized thioredoxin | cytosol | 1.8.4.8 | WP_007464003.1 or WP_007469611.1 or WP_036801554.1 or (WP_007464003.1 and WP_036801554.1) or (WP_007469611.1 and WP_036801554.1) | -
BPNT: 3',5'-bisphosphate nucleotidase | H2O + Adenosine 3',5'-bisphosphate => AMP + Phosphate | cytosol | 3.1.3.7 | WP_036801551.1 | -
SULR: Sulfite reductase  NADPH2 | 5 H+ + 3 NADPH + Sulfite => 3 H2O + Hydrogen sulfide + 3 NADP+ | cytosol | 1.8.1.2 | WP_007468721.1 or (WP_007470782.1 and WP_007470784.1) | -
PAPSR2: Phosphoadenylyl-sulfate reductase (glutaredoxin) | Glutaredoxin (reduced) + 3'-Phosphoadenylyl sulfate => Glutaredoxin (oxidized) + 2 H+ + Adenosine 3',5'-bisphosphate + Sulfite | cytosol | 1.8.4.8 | WP_007462077.1 or WP_007469301.1 or WP_007469953.1 or WP_036801554.1 or (WP_007462077.1 and WP_036801554.1) or (WP_007466939.1 and WP_036801554.1) or (WP_007469953.1 and WP_036801554.1) | -
SERAT: Serine O-acetyltransferase | Acetyl-CoA + L-Serine <=> O-Acetyl-L-serine + CoA | cytosol | 2.3.1.30 | WP_007469385.1 | -
SLCYSS: O-acetyl-L-serine sulfhydrylase | O-Acetyl-L-serine + Thiosulfate => Acetate + S-Sulfo-L-cysteine | cytosol | 2.5.1.47 | WP_007466491.1 | -
SCYSSL: S-sulfo-L-cysteine sulfite lyase | 2 Reduced glutathione + S-Sulfo-L-cysteine => L-Cysteine + Oxidized glutathione + H+ + Sulfite | cytosol | - | - | -